One subsystem of EMBL GEMs Desulfotomaculum acetoxidans DSM 771, a genome-scale metabolic model of Desulfotomaculum acetoxidans DSM 771: 7 reactions and 7 genes.
The model file names no subsystems; reactions are grouped by the subsystem or pathway that their identifiers have in BiGG, VMH, KEGG or MetaCyc, so a group may be only a fragment of its pathway.

1. Alanine glyoxylate aminotransferase  irreversible, EC 2.6.1.44
   L-Alanine + Glyoxylate <-> Glycine + Pyruvate  (cytosol)
   Genes: WP_015759673.1

2. Glycine hydroxymethyltransferase, reversible, EC 2.1.2.1
   L-Serine + 5,6,7,8-Tetrahydrofolate <-> Glycine + H2O + 5,10-Methylenetetrahydrofolate  (cytosol)
   Genes: WP_015759515.1

3. Glycine C-acetyltransferase, EC 2.3.1.37
   Acetyl-CoA + Glycine <-> L-2-Amino-3-oxobutanoate + Coenzyme A  (cytosol)
   Genes: WP_042317098.1

4. Phosphoglycerate dehydrogenase, EC 1.1.1.95
   3-Phospho-D-glycerate + Nicotinamide adenine dinucleotide -> 3-Phosphohydroxypyruvate + H+ + Nicotinamide adenine dinucleotide - reduced  (cytosol)
   Genes: WP_015759672.1

5. Phosphoserine transaminase, EC 2.6.1.52
   3-Phosphohydroxypyruvate + L-Glutamate -> 2-Oxoglutarate + O-Phospho-L-serine  (cytosol)

6. Phosphoserine phosphatase (L-serine), EC 3.1.3.3
   H2O + O-Phospho-L-serine -> Phosphate + L-Serine  (cytosol)
   Genes: WP_015756452.1 or WP_015758708.1

7. L-threonine dehydrogenase, EC 1.1.1.103
   Nicotinamide adenine dinucleotide + L-Threonine -> L-2-Amino-3-oxobutanoate + H+ + Nicotinamide adenine dinucleotide - reduced  (cytosol)
   Genes: WP_015757151.1

Genes: WP_015759673.1, WP_015759515.1, WP_042317098.1, WP_015759672.1, WP_015756452.1, WP_015758708.1, WP_015757151.1

Subsystem: Glycine and Serine Metabolism